Heme O biosynthesis in Microbacterium proteolyticum

Class: Porphyrin-containing compound metabolism. Proteins placed by automatic annotation (unreviewed entries).

Sub-pathway: heme O from protoheme
Step 1 of 1: heme o synthase (EC 2.5.1.141). Genes: ctaB (FHS07_001704, A0A7W5CHV9)
  heme b + (2E,6E)-farnesyl diphosphate + H2O = Fe(II)-heme o + diphosphate [RHEA:28070]
